One subsystem of AGORA2 Murimonas intestini DSM 26524, a genome-scale metabolic model of Murimonas intestini DSM 26524, version 2.01: 13 reactions.
Reactions are grouped by the subsystem they have in other AGORA2 strains.

- chorismate -> 4-hydroxybenzoate + Pyruvate in the cytoplasm. Chorismate pyruvate lyase (EC 4.1.3.40), no gene assigned.
- 4-hydroxybenzoate + all-trans-Octaprenyl diphosphate -> 3-Octaprenyl-4-hydroxybenzoate + Diphosphate in the cytoplasm. Hydroxybenzoate octaprenyltransferase (EC 2.5.1.39), no gene assigned.
- 3-Octaprenyl-4-hydroxybenzoate + H+ -> 2-Octaprenylphenol + CO2 in the cytoplasm. Octaprenyl-hydroxybenzoate decarboxylase (EC 4.1.1.-), no gene assigned.
- 2-Octaprenylphenol + 2 ATP + 3 H2O + NAD+ -> 2-Octaprenyl-6-hydroxyphenol + 2 ADP + 3 H+ + NADH + 2 phosphate in the cytoplasm. 2-Octaprenylphenol hydroxylase (anaerobic), no gene assigned.
- 2-Octaprenyl-6-hydroxyphenol + S-Adenosyl-L-methionine -> 2-Octaprenyl-6-methoxyphenol + S-Adenosyl-L-homocysteine + H+ in the cytoplasm. 2-octaprenyl-6-hydroxyphenol methylase (EC 2.1.1.222, 2.1.1.64), no gene assigned.
- 2-Octaprenyl-6-methoxyphenol + 2 ATP + 3 H2O + NAD+ -> 2-Octaprenyl-6-methoxy-1,4-benzoquinol + 2 ADP + 3 H+ + NADH + 2 phosphate in the cytoplasm. 2-octaprenyl-6-methoxyphenol hydroxylase (anaerobic) (EC 1.14.13.-), no gene assigned.
- 2-Octaprenyl-6-methoxy-1,4-benzoquinol + S-Adenosyl-L-methionine -> 2-Octaprenyl-3-methyl-6-methoxy- 1,4-benzoquinol + S-Adenosyl-L-homocysteine + H+ in the cytoplasm. 2-Octaprenyl-6-methoxy-benzoquinol methylase (EC 2.1.1.201), no gene assigned.
- 2-Octaprenyl-3-methyl-6-methoxy- 1,4-benzoquinol + 2 ATP + 3 H2O + NAD+ -> 2-Octaprenyl-3-methyl-5-hydroxy-6-methoxy-1,4-benzoquinol + 2 ADP + 3 H+ + NADH + 2 phosphate in the cytoplasm. 2-Octaprenyl-3-methyl-6-methoxy-1,4-benzoquinol hydroxylase (anaerobic) (EC 1.14.13.-), no gene assigned.
- 2-Octaprenyl-3-methyl-5-hydroxy-6-methoxy-1,4-benzoquinol + S-Adenosyl-L-methionine -> S-Adenosyl-L-homocysteine + H+ + Ubiquinol-8 in the cytoplasm. 3-Dimethylubiquinonol 3-methyltransferase (EC 2.1.1.64), no gene assigned.
- S-Adenosyl-L-homocysteine + H+ + Menaquinone 7 -> 2-Demethylmenaquinone 7 + S-Adenosyl-L-methionine in the cytoplasm. S-adenosylmethione:2-demthylmenaquinone methyltransferase (menaquinone 7), reversed (EC 2.1.1.163), no gene assigned.
- 2-Demethylmenaquinone 7 + CO2 + NADH + Diphosphate -> 1,4-Dihydroxy-2-naphthoate + all-trans-Heptaprenyl diphosphate + NAD+ in the cytoplasm. 1,4-dihydroxy-2-naphthoate polyprenyltransferase (EC 2.5.1.74), no gene assigned.
- 1,4-Dihydroxy-2-naphthoate + H+ + all-trans-Octaprenyl diphosphate -> 2-Demethylmenaquinol 8 + CO2 + Diphosphate in the cytoplasm. 1,4-dihydroxy-2-naphthoate octaprenyltransferase (EC 2.5.1.74), no gene assigned.
- 2-Demethylmenaquinol 8 + S-Adenosyl-L-methionine -> S-Adenosyl-L-homocysteine + H+ + Menaquinol 8 in the cytoplasm. S-adenosylmethione:2-demthylmenaquinole methyltransferase (menaquinone 8) (EC 2.1.1.163), no gene assigned.

Subsystem: Ubiquinone and other terpenoid-quinone biosynthesis